Glycerolipid metabolism - Aristophania vespae
KEGG pathway bomb00561
Organism: Aristophania vespae (Prokaryotes > Bacteria > Alphaproteobacteria > Aristophania)
Projected from a reference pathway through KEGG orthologs, so not all of it need apply to this organism.
Class: Metabolism > Lipid metabolism

Reactions:
1-Acyl-sn-glycerol 3-phosphate => Phosphatidate. Phosphatidate + CoA <=> 1-Acyl-sn-glycerol 3-phosphate + Acyl-CoA (R02241, EC 2.3.1.51). Catalysed by 1-acyl-sn-glycerol-3-phosphate acyltransferase: GT348_05790.
Acyl phosphate + sn-Glycerol 3-phosphate => 1-Acyl-sn-glycerol 3-phosphate. Acyl phosphate + sn-Glycerol 3-phosphate <=> 1-Acyl-sn-glycerol 3-phosphate + Orthophosphate (R12241, EC 2.3.1.275). Catalysed by acyl phosphate:glycerol-3-phosphate acyltransferase: plsY (GT348_01605).
Glycerol <=> Glycerone. Glycerol + NAD+ <=> Glycerone + NADH + H+ (R01034, EC 1.1.1.6). Catalysed by glycerol dehydrogenase: GT348_02335.
Glycerone => Glycerone phosphate. ATP + Glycerone <=> ADP + Glycerone phosphate (R01011, EC 2.7.1.29). Catalysed by glycerone kinase: GT348_02375.
Glycerol <=> D-Glyceraldehyde. Glycerol + NADP+ <=> D-Glyceraldehyde + NADPH + H+ (R01041, EC 1.1.1.2). Catalysed by alcohol dehydrogenase (NADP+): GT348_00585.

Other genes on the map:
GT348_04525: PQQ-binding-like beta-propeller repeat protein [K08261; EC 1.1.99.21, 1.1.99.22]
